Pyruvate fermentation to lactate in Enterococcus termitis

Class: Fermentation. Proteins placed by automatic annotation (unreviewed entries).

Sub-pathway: (S)-lactate from pyruvate
Step 1 of 1: L-lactate dehydrogenase (EC 1.1.1.27). Genes: ldh (BCR25_15535, A0A1E5H2A5)
  (S)-lactate + NAD(+) = pyruvate + NADH + H(+) [RHEA:23444]
